Dietary fiber binding in Macaca mulatta
Subsystem of 9544 (GEMsforTrophicLevels), a genome-scale metabolic model of Macaca mulatta. It holds 12 reactions.

- glycocholate + Beta-Glucans → Beta Glucan-Glycocholate Complex in the extracellular. Binding of Betaglucans with Glycocholate, no gene assigned. PMID 17251929.
- taurocholate + Beta-Glucans → Beta Glucan-Taurocholic Acid Complex in the extracellular. Binding of Betaglucans with Taurocholate, no gene assigned. PMID 17251929.
- Beta-Glucans + taurodeoxycholate → Beta Glucan-Taurodeoxycholic Acid Complex in the extracellular. Binding of Betaglucans with Taurodeoxycholate, no gene assigned. PMID 17251929.
- 3alpha,12alpha-dihydroxy-5beta-cholanate + Gums → Guar Gum-Deoxyxholic Acid Complex in the extracellular. Binding of Guar Gums with Deoxyxholic Acid, no gene assigned. PMID 21611850, 7825524.
- glycocholate + Gums → Guar Gum-Glycocholate Complex in the extracellular. Binding of Guar Gums with Glycocholate, no gene assigned. PMID 21611850, 7825524.
- taurocholate + Gums → Guar Gum-Taurocholic Acid Complex in the extracellular. Binding of Guar Gums with Taurocholate, no gene assigned. PMID 21611850, 7825524.
- H+ + 3alpha,12alpha-dihydroxy-5beta-cholanate + Pectin → Pectin-Deoxycholic Acid Complex in the extracellular. Binding of Pectins with Deoxycholic Acid, no gene assigned. PMID 16925468, 12537466, 9808647.
- glycocholate + H+ + Pectin → Pectin-Glycocholate Complex in the extracellular. Binding of Pectins with Glycocholate, no gene assigned. PMID 16925468, 12537466, 9808647.
- H+ + taurocholate + Pectin → Pectin-Taurocholic Acid Complex in the extracellular. Binding of Pectins with Taurocholate, no gene assigned. PMID 16925468, 12537466, 9808647.
- glycocholate + Psyllium → Psillium-Glycocholic Acid Complex in the extracellular. Binding of Psyllium with Glycocholate, no gene assigned.
- taurocholate + Psyllium → Psyllium-Taurocholic Acid Complex in the extracellular. Binding of Psyllium with Taurocholate, no gene assigned.
- taurodeoxycholate + Psyllium → Psyllium-Taurodeoxycholic Acid Complex in the extracellular. Binding of Psyllium with Taurodeoxycholate, no gene assigned.